A KEGG organism pathway
Organism: Pseudomonas cremoricolorata (Prokaryotes > Bacteria > other Gammaproteobacteria > Pseudomonas)
Projected from a reference pathway through KEGG orthologs, so not all of it need apply to this organism.

## Reaction sequence 1
(1) Sulfate <=> Adenylyl sulfate. ATP + Sulfate <=> Diphosphate + Adenylyl sulfate (R00529, EC 2.7.7.4). Catalysed by bifunctional enzyme CysN/CysC: LK03_09940; sulfate adenylyltransferase subunit 2: LK03_09930.
(2) Adenylyl sulfate => 3'-Phosphoadenylyl sulfate. ATP + Adenylyl sulfate <=> ADP + 3'-Phosphoadenylyl sulfate (R00509, EC 2.7.1.25). Catalysed by bifunctional enzyme CysN/CysC: LK03_09940.
(3) 3'-Phosphoadenylyl sulfate => Sulfite. Thioredoxin + 3'-Phosphoadenylyl sulfate <=> Thioredoxin disulfide + Sulfite + Adenosine 3',5'-bisphosphate (R02021, EC 1.8.4.8). Catalysed by phosphoadenosine phosphosulfate reductase: LK03_13640.
(4) Sulfite <=> Hydrogen sulfide. Hydrogen sulfide + 3 NADP+ + 3 H2O <=> Sulfite + 3 NADPH + 3 H+ (R00858, EC 1.8.1.2). Catalysed by sulfite reductase (NADPH) flavoprotein alpha-component: LK03_01850; sulfite reductase (NADPH) hemoprotein beta-component: LK03_16135.

## Reaction sequence 2
(1) L-Serine => O-Acetyl-L-serine. L-Serine + Acetyl-CoA <=> O-Acetyl-L-serine + CoA (R00586, EC 2.3.1.30). Catalysed by serine O-acetyltransferase: LK03_14615, LK03_05130, LK03_01950.
(2) O-Acetyl-L-serine + Hydrogen sulfide => L-Cysteine. O-Acetyl-L-serine + Hydrogen sulfide <=> L-Cysteine + Acetate (R00897, EC 2.5.1.47). Catalysed by cysteine synthase: LK03_11835.

## Further reactions
- 3-(Methylthio)propanoyl-CoA => 3-(Methylthio)acryloyl-CoA. 3-(Methylthio)propanoyl-CoA + Acceptor <=> 3-(Methylthio)acryloyl-CoA + Reduced acceptor (R11130, EC 1.3.99.41). Catalysed by 3-(methylsulfanyl)propanoyl-CoA dehydrogenase: LK03_03900, LK03_03905.
- 3'-Phosphoadenylyl sulfate => Adenylyl sulfate. 3'-Phosphoadenylyl sulfate + H2O <=> Adenylyl sulfate + Orthophosphate (R00508, EC 3.1.3.7). Catalysed by 3'(2'), 5'-bisphosphate nucleotidase: LK03_04830.
- O-Succinyl-L-homoserine + Hydrogen sulfide => Succinate + L-Homocysteine. O-Succinyl-L-homoserine + Hydrogen sulfide <=> L-Homocysteine + Succinate (R01288, EC 2.5.1.-). Catalysed by O-succinylhomoserine sulfhydrylase: LK03_20715.
- Thiosulfate => Sulfite. Thiosulfate + Cyanide ion <=> Sulfite + Thiocyanate (R01931, EC 2.8.1.1). Catalysed by thiosulfate/3-mercaptopyruvate sulfurtransferase: LK03_04500, LK03_03270; thiosulfate sulfurtransferase: LK03_07450.
- L-Homoserine => O-Succinyl-L-homoserine. Succinyl-CoA + L-Homoserine <=> CoA + O-Succinyl-L-homoserine (R01777, EC 2.3.1.46). Catalysed by homoserine O-acetyltransferase/O-succinyltransferase: metX (LK03_04395).
- Taurine => Sulfite. Taurine + 2-Oxoglutarate + Oxygen <=> Sulfite + Aminoacetaldehyde + Succinate + CO2 (R05320, EC 1.14.11.17). Catalysed by taurine dioxygenase: LK03_05120.
- Alkanesulfonate => Sulfite. Alkanesulfonate + Reduced FMN + Oxygen <=> Aldehyde + FMN + Sulfite + H2O (R07210, EC 1.14.14.5). Catalysed by FMN reductase: LK03_05090; alkanesulfonate monooxygenase: LK03_05080, LK03_18175, LK03_18590.
- Methanesulfonic acid => Sulfite. Methanesulfonic acid + Reduced FMN + Oxygen <=> FMN + Sulfite + H2O + Formaldehyde (R10206, EC 1.14.14.34, 1.14.14.5). Catalysed by FMN reductase: LK03_05090; alkanesulfonate monooxygenase: LK03_05080, LK03_18175, LK03_18590.

## Other genes on the map
- LK03_12935: thiosulfate transporter subunit [K02048]
- LK03_07075: ABC transporter permease [K23163]
- LK03_07080: sulfate ABC transporter permease [K02046]
- LK03_07085: sulfate ABC transporter permease [K02047]
- LK03_07090: sulfate ABC transporter ATP-binding protein [K02045; EC 7.3.2.3]
- tauA (LK03_05105): taurine ABC transporter substrate-binding protein [K15551]
- LK03_05115: taurine ABC transporter permease [K15552]
- tauB (LK03_05110): taurine transporter ATP-binding subunit [K10831; EC 7.6.2.7]
- LK03_05085: ABC transporter substrate-binding protein [K15553]
- LK03_18155: ABC transporter substrate-binding protein [K15553]
- LK03_18160: sulfonate ABC transporter substrate-binding protein [K15553]
- LK03_18170: sulfonate ABC transporter substrate-binding protein [K15553]
- LK03_17320: sulfonate ABC transporter substrate-binding protein [K15553]
- LK03_05365: nitrate ABC transporter substrate-binding protein [K15553]
- ssuC (LK03_05075): alkanesulfonate transporter permease subunit [K15554]
- LK03_05355: ABC transporter permease [K15554]
- ssuB (LK03_05070): aliphatic sulfonates transport ATP-binding subunit [K15555; EC 7.6.2.14]
- LK03_05360: sulfonate ABC transporter ATP-binding protein [K15555; EC 7.6.2.14]

## Compounds on the reference map, across all species
Acetate; Succinate; 3'-Phosphoadenylyl sulfate; Adenosine 3',5'-bisphosphate; Sulfate; L-Serine; Acetaldehyde; Sulfur; Sulfite; L-Cysteine; L-Homocysteine; Adenylyl sulfate; Taurine; L-Homoserine; Hydrogen sulfide; Thiosulfate; Methanethiol; Dimethyl sulfide; O-Acetyl-L-serine; O-Succinyl-L-homoserine; Trithionate; Tetrathionate; 2-(Methylthio)ethanesulfonate; S,S-Dimethyl-beta-propiothetin; 3-(Methylthio)propanoate; Dimethyl sulfone; Dimethyl sulfoxide; Methanesulfonic acid; Alkanesulfonate; S-Sulfanylglutathione; Polysulfide; 3-(Methylthio)propanoyl-CoA; 3-(Methylthio)acryloyl-CoA; Protein-trisulfide

This pathway is Sulfur metabolism - Pseudomonas cremoricolorata.
KEGG pathway psw00920
Class: Metabolism > Energy metabolism

Sulfur is an essential element for life and the metabolism of organic sulfur compounds plays an important role in the global sulfur cycle. Sulfur occurs in various oxidation states ranging from +6 in sulfate to -2 in sulfide (H2S). Sulfate reduction can occur in both an energy consuming assimilatory pathway and an energy producing dissimilatory pathway. The assimilatory pathway, which is found in a wide range of organisms, produces reduced sulfur compounds for the biosynthesis of S-containing amino acids and does not lead to direct excretion of sulfide. In the dissimilatory pathway, which is restricted to obligatory anaerobic bacterial and archaeal lineages, sulfate (or sulfur) is the terminal electron acceptor of the respiratory chain producing large quantities of inorganic sulfide. Both pathways start from the activation of sulfate by reaction with ATP to form adenylyl sulfate (APS). In the assimilatory pathway APS is converted to 3'-phosphoadenylyl sulfate (PAPS) and then reduced to sulfite, and sulfite is further reduced to sulfide by the assimilatory sulfite reductase. In the dissimilatory pathway APS is directly reduced to sulfite, and sulfite is further reduced to sulfide by the dissimilatory sulfite reductase. The capacity for oxidation of sulfur is quite widespread among bacteria and archaea, comprising phototrophs and chemolithoautotrophs. The SOX (sulfur-oxidation) system is a well-known sulfur oxidation pathway and is found in both photosynthetic and non-photosynthetic sulfur-oxidizing bacteria. Green sulfur bacteria and purple sulfur bacteria carry out anoxygenic photosynthesis with reduced sulfur compounds such as sulfide and elemental sulfur, as well as thiosulfate (in some species with the SOX system), as the electron donor for photoautotrophic growth. In some chemolithoautotrophic sulfur oxidizers (such as Thiobacillus denitrificans), it has been suggested that dissimilatory sulfur reduction enzymes operate in the reverse direction, forming a sulfur oxidation pathway from sulfite to APS and then to sulfate.

## Modules complete in this genome
- Cysteine biosynthesis, serine => cysteine (M00021)
- Assimilatory sulfate reduction, sulfate => H2S (M00176)

## Related pathways
- Glycine, serine and threonine metabolism; Cysteine and methionine metabolism; Methane metabolism; Other carbon fixation pathways
